Organism: Nocardioides thalensis. Proteins placed by automatic annotation (unreviewed entries).

Sub-pathway: isopentenyl diphosphate from 1-deoxy-D-xylulose 5-phosphate
Step 1 of 6: 1-deoxy-D-xylulose-5-phosphate reductoisomerase (EC 1.1.1.267). Genes: dxr (HNR19_002722, A0A853C3P7)
  2-C-methyl-D-erythritol 4-phosphate + NADP(+) = 1-deoxy-D-xylulose 5-phosphate + NADPH + H(+) [RHEA:13717]
Step 3 of 6: 4-(cytidine 5'-diphospho)-2-C-methyl-D-erythritol kinase (EC 2.7.1.148). Genes: ispE (HNR19_000575, A0A853BYG1)
  4-CDP-2-C-methyl-D-erythritol + ATP = 4-CDP-2-C-methyl-D-erythritol 2-phosphate + ADP + H(+) [RHEA:18437]
Step 4 of 6: 2-C-methyl-D-erythritol 2,4-cyclodiphosphate synthase (EC 4.6.1.12). Genes: ispF (HNR19_003487, A0A853C6B2)
  4-CDP-2-C-methyl-D-erythritol 2-phosphate = 2-C-methyl-D-erythritol 2,4-cyclic diphosphate + CMP [RHEA:23864]
Step 5 of 6: (E)-4-hydroxy-3-methylbut-2-enyl-diphosphate synthase (flavodoxin) (EC 1.17.7.3). Genes: ispG (HNR19_002720, A0A853C5S1)
  (2E)-4-hydroxy-3-methylbut-2-enyl diphosphate + oxidized [flavodoxin] + H2O + 2 H(+) = 2-C-methyl-D-erythritol 2,4-cyclic diphosphate + reduced [flavodoxin] [RHEA:43604]
Step 6 of 6: 4-hydroxy-3-methylbut-2-enyl diphosphate reductase (EC 1.17.7.4). Genes: ispH (HNR19_000864, A0A853BZG8)
  isopentenyl diphosphate + 2 oxidized [2Fe-2S]-[ferredoxin] + H2O = (2E)-4-hydroxy-3-methylbut-2-enyl diphosphate + 2 reduced [2Fe-2S]-[ferredoxin] + 2 H(+) [RHEA:24488]
  dimethylallyl diphosphate + 2 oxidized [2Fe-2S]-[ferredoxin] + H2O = (2E)-4-hydroxy-3-methylbut-2-enyl diphosphate + 2 reduced [2Fe-2S]-[ferredoxin] + 2 H(+) [RHEA:24825]

Pathway: isopentenyl diphosphate biosynthesis via DXP pathway (isoprenoid biosynthesis) in Nocardioides thalensis.
